# Chromatin organisation > DNA methylation > RNA-directed DNA methylation (RdDM) pathway > siRNA-integrating factor (AGO)

Organism: Lactuca sativa
Source: MapMan bin assignment (PLAZA 5.0)

Genes assigned to this bin (6):
Lsat_1_v5_gn_2_63381, Lsat_1_v5_gn_2_63400, Lsat_1_v5_gn_2_63421, Lsat_1_v5_gn_3_115620, Lsat_1_v5_gn_3_116161, Lsat_1_v5_gn_9_106140

Identifier: 12.5.1.13
Parent bin: Chromatin organisation > DNA methylation > RNA-directed DNA methylation (RdDM) pathway
